Photobacterium_phosphoreum_S17_bc13__testmultiplegenomes.RAST.fbamodel (TheMEMOLab/SalmonMicrobialGenomeAtlas_SMGA): Purine metabolism
Organism: Photobacterium phosphoreum
81 reactions and 74 genes.
The model file names no subsystems; reactions are grouped by the subsystem or pathway that their identifiers have in BiGG, VMH, KEGG or MetaCyc, so a group may be only a fragment of its pathway.

- ATP + AMP + H+ <=> 2 ADP in the cytosol_0. ATP:AMP phosphotransferase (EC 2.7.4.3), encoded by Photobacterium_phosphoreum_S17_bc13__testmultiplegenomes.RAST.CDS.2894.
- ATP + Sulfate <=> PPi + APS in the cytosol_0. ATP:sulfate adenylyltransferase (EC 2.7.7.4), encoded by Photobacterium_phosphoreum_S17_bc13__testmultiplegenomes.RAST.CDS.2331 or Photobacterium_phosphoreum_S17_bc13__testmultiplegenomes.RAST.CDS.2332.
- ATP + APS => ADP + 3-phosphoadenylylsulfate + H+ in the cytosol_0. ATP:adenylylsulfate 3'-phosphotransferase (EC 2.7.1.25), encoded by Photobacterium_phosphoreum_S17_bc13__testmultiplegenomes.RAST.CDS.2334.
- H2O + XTP => PPi + 2 H+ + XMP in the cytosol_0. XTP pyrophosphohydrolase (EC 3.6.1.-, 3.6.1.19, 3.6.1.66), encoded by Photobacterium_phosphoreum_S17_bc13__testmultiplegenomes.RAST.CDS.1608.
- H2O + ATP + L-Glutamine + XMP => PPi + AMP + L-Glutamate + 3 H+ + GMP in the cytosol_0. Xanthosine-5'-phosphate:L-glutamine amido-ligase (AMP-forming) (EC 6.3.5.2), encoded by Photobacterium_phosphoreum_S17_bc13__testmultiplegenomes.RAST.CDS.2679 or Photobacterium_phosphoreum_S17_bc13__testmultiplegenomes.RAST.CDS.2679.
- NADPH + 2 H+ + GMP => NADP + NH3 + IMP in the cytosol_0. inosine 5 phosphate NADP plus oxidoreductase aminating (EC 1.6.6.8, 1.7.1.7), encoded by Photobacterium_phosphoreum_S17_bc13__testmultiplegenomes.RAST.CDS.4353.
- GTP + L-Aspartate + IMP => Phosphate + GDP + 2 H+ + Adenylosuccinate in the cytosol_0. IMP:L-aspartate ligase (GDP-forming) (EC 6.3.4.4), encoded by Photobacterium_phosphoreum_S17_bc13__testmultiplegenomes.RAST.CDS.4303 or Photobacterium_phosphoreum_S17_bc13__testmultiplegenomes.RAST.CDS.2250.
- Adenylosuccinate <=> AMP + Fumarate in the cytosol_0. N6 1 2 dicarboxyethylAMP AMP lyase fumarate forming (EC 4.3.2.2), encoded by Photobacterium_phosphoreum_S17_bc13__testmultiplegenomes.RAST.CDS.1094 or Photobacterium_phosphoreum_S17_bc13__testmultiplegenomes.RAST.CDS.1094.
- SAICAR <=> H+ + Fumarate + AICAR in the cytosol_0. 1 5 Phosphoribosyl 5 amino 4 N succinocarboxamide imidazole AMP lyase (EC 4.3.2.2), encoded by Photobacterium_phosphoreum_S17_bc13__testmultiplegenomes.RAST.CDS.1094.
- PPi + H+ + AICAR <=> PRPP + 5-Amino-4-imidazolecarboxyamide in the cytosol_0. 1 5 Phosphoribosyl 5 amino 4 imidazolecarboxamide pyrophosphate phosphoribosyltransferase (EC 2.4.2.7), encoded by Photobacterium_phosphoreum_S17_bc13__testmultiplegenomes.RAST.CDS.2874.
- PRPP + HYXN => PPi + H+ + IMP in the cytosol_0. IMP diphosphate phospho D ribosyltransferase (EC 2.4.2.8), encoded by Photobacterium_phosphoreum_S17_bc13__testmultiplegenomes.RAST.CDS.1627.
- H2O + IMP => Phosphate + Inosine in the cytosol_0. Inosine 5'-monophosphate phosphohydrolase (EC 3.1.3.5, 3.1.3.99), encoded by Photobacterium_phosphoreum_S17_bc13__testmultiplegenomes.RAST.CDS.1531 or (Photobacterium_phosphoreum_S17_bc13__testmultiplegenomes.RAST.CDS.1072 or Photobacterium_phosphoreum_S17_bc13__testmultiplegenomes.RAST.CDS.3462 or Photobacterium_phosphoreum_S17_bc13__testmultiplegenomes.RAST.CDS.3821 or Photobacterium_phosphoreum_S17_bc13__testmultiplegenomes.RAST.CDS.1359) or (Photobacterium_phosphoreum_S17_bc13__testmultiplegenomes.RAST.CDS.1531 or Photobacterium_phosphoreum_S17_bc13__testmultiplegenomes.RAST.CDS.2633 or Photobacterium_phosphoreum_S17_bc13__testmultiplegenomes.RAST.CDS.1976).
- Phosphate + Inosine <=> HYXN + Ribose 1-phosphate in the cytosol_0. inosine phosphate alpha D ribosyltransferase (EC 2.4.2.1, 2.4.2.15), encoded by Photobacterium_phosphoreum_S17_bc13__testmultiplegenomes.RAST.CDS.1246 or Photobacterium_phosphoreum_S17_bc13__testmultiplegenomes.RAST.CDS.3415 or Photobacterium_phosphoreum_S17_bc13__testmultiplegenomes.RAST.CDS.2560.
- H2O + Inosine <=> D-Ribose + HYXN in the cytosol_0. Inosine ribohydrolase (EC 3.2.2.1, 3.2.2.2, 3.2.2.8), encoded by Photobacterium_phosphoreum_S17_bc13__testmultiplegenomes.RAST.CDS.4097.
- H2O + Xanthosine <=> D-Ribose + XAN in the cytosol_0. Xanthosine ribohydrolase (EC 3.2.2.1, 3.2.2.8), encoded by Photobacterium_phosphoreum_S17_bc13__testmultiplegenomes.RAST.CDS.4097.
- H2O + Guanosine <=> D-Ribose + Guanine in the cytosol_0. Guanosine ribohydrolase (EC 3.2.2.1, 3.2.2.8), encoded by Photobacterium_phosphoreum_S17_bc13__testmultiplegenomes.RAST.CDS.4097.
- Phosphate + Guanosine <=> Guanine + Ribose 1-phosphate in the cytosol_0. guanosine phosphate alpha D ribosyltransferase (EC 2.4.2.1, 2.4.2.15), encoded by Photobacterium_phosphoreum_S17_bc13__testmultiplegenomes.RAST.CDS.1246 or Photobacterium_phosphoreum_S17_bc13__testmultiplegenomes.RAST.CDS.3415 or Photobacterium_phosphoreum_S17_bc13__testmultiplegenomes.RAST.CDS.2560.
- PRPP + Guanine => PPi + H+ + GMP in the cytosol_0. GMP diphosphate 5 phospho alpha D ribosyltransferase (EC 2.4.2.22, 2.4.2.7, 2.4.2.8), encoded by Photobacterium_phosphoreum_S17_bc13__testmultiplegenomes.RAST.CDS.1627 or Photobacterium_phosphoreum_S17_bc13__testmultiplegenomes.RAST.CDS.2727.
- H2O + GMP => Phosphate + Guanosine in the cytosol_0. Guanosine 5'-monophosphate phosphohydrolase (EC 3.1.3.5), encoded by Photobacterium_phosphoreum_S17_bc13__testmultiplegenomes.RAST.CDS.1531 or (Photobacterium_phosphoreum_S17_bc13__testmultiplegenomes.RAST.CDS.3462 or Photobacterium_phosphoreum_S17_bc13__testmultiplegenomes.RAST.CDS.1072 or Photobacterium_phosphoreum_S17_bc13__testmultiplegenomes.RAST.CDS.1359 or Photobacterium_phosphoreum_S17_bc13__testmultiplegenomes.RAST.CDS.3821) or (Photobacterium_phosphoreum_S17_bc13__testmultiplegenomes.RAST.CDS.1531 or Photobacterium_phosphoreum_S17_bc13__testmultiplegenomes.RAST.CDS.2633 or Photobacterium_phosphoreum_S17_bc13__testmultiplegenomes.RAST.CDS.1976).
- ATP + Guanosine => ADP + H+ + GMP in the cytosol_0. ATP guanosine 5 phosphotransferase (EC 2.7.1.73), encoded by Photobacterium_phosphoreum_S17_bc13__testmultiplegenomes.RAST.CDS.420 or Photobacterium_phosphoreum_S17_bc13__testmultiplegenomes.RAST.CDS.2896.
- ATP + H+ + GMP <=> ADP + GDP in the cytosol_0. ATP GMP phosphotransferase (EC 2.7.4.8), encoded by Photobacterium_phosphoreum_S17_bc13__testmultiplegenomes.RAST.CDS.1887.
- Phosphate + Deoxyguanosine <=> Guanine + deoxyribose-1-phosphate in the cytosol_0. Deoxyguanosine:orthophosphate ribosyltransferase (EC 2.4.2.1, 2.4.2.4), encoded by Photobacterium_phosphoreum_S17_bc13__testmultiplegenomes.RAST.CDS.1246 or Photobacterium_phosphoreum_S17_bc13__testmultiplegenomes.RAST.CDS.3415 or Photobacterium_phosphoreum_S17_bc13__testmultiplegenomes.RAST.CDS.2560.
- H2O + H+ + Guanine => NH3 + XAN in the cytosol_0. Guanine aminohydrolase (EC 3.5.4.3), encoded by Photobacterium_phosphoreum_S17_bc13__testmultiplegenomes.RAST.CDS.3261.
- PRPP + XAN => PPi + H+ + XMP in the cytosol_0. XMP:pyrophosphate phosphoribosyltransferase (EC 2.4.2.22, 2.4.2.8), encoded by Photobacterium_phosphoreum_S17_bc13__testmultiplegenomes.RAST.CDS.2727.
- H2O + XMP => Phosphate + Xanthosine in the cytosol_0. Xanthosine 5'-phosphate phosphohydrolase (EC 3.1.3.5), encoded by Photobacterium_phosphoreum_S17_bc13__testmultiplegenomes.RAST.CDS.1531 or (Photobacterium_phosphoreum_S17_bc13__testmultiplegenomes.RAST.CDS.3462 or Photobacterium_phosphoreum_S17_bc13__testmultiplegenomes.RAST.CDS.1072 or Photobacterium_phosphoreum_S17_bc13__testmultiplegenomes.RAST.CDS.1359 or Photobacterium_phosphoreum_S17_bc13__testmultiplegenomes.RAST.CDS.3821) or (Photobacterium_phosphoreum_S17_bc13__testmultiplegenomes.RAST.CDS.1976 or Photobacterium_phosphoreum_S17_bc13__testmultiplegenomes.RAST.CDS.1531 or Photobacterium_phosphoreum_S17_bc13__testmultiplegenomes.RAST.CDS.2633).
- Phosphate + Xanthosine <=> XAN + Ribose 1-phosphate in the cytosol_0. Xanthosine:orthophosphate ribosyltransferase (EC 2.4.2.-, 2.4.2.1), encoded by Photobacterium_phosphoreum_S17_bc13__testmultiplegenomes.RAST.CDS.2560 or Photobacterium_phosphoreum_S17_bc13__testmultiplegenomes.RAST.CDS.1246 or Photobacterium_phosphoreum_S17_bc13__testmultiplegenomes.RAST.CDS.3415.
- Phosphate + Adenosine <=> Adenine + Ribose 1-phosphate in the cytosol_0. Adenosine phosphate alpha D ribosyltransferase (EC 2.4.2.1), encoded by Photobacterium_phosphoreum_S17_bc13__testmultiplegenomes.RAST.CDS.2560 or Photobacterium_phosphoreum_S17_bc13__testmultiplegenomes.RAST.CDS.3415 or Photobacterium_phosphoreum_S17_bc13__testmultiplegenomes.RAST.CDS.1246.
- PRPP + Adenine => PPi + AMP + H+ in the cytosol_0. AMP diphosphate phospho D ribosyltransferase (EC 2.4.2.7, 2.4.2.8), encoded by Photobacterium_phosphoreum_S17_bc13__testmultiplegenomes.RAST.CDS.2874.
- Phosphate + Deoxyadenosine <=> Adenine + deoxyribose-1-phosphate in the cytosol_0. Deoxyadenosine:orthophosphate ribosyltransferase (EC 2.4.2.1), encoded by Photobacterium_phosphoreum_S17_bc13__testmultiplegenomes.RAST.CDS.1246 or Photobacterium_phosphoreum_S17_bc13__testmultiplegenomes.RAST.CDS.3415 or Photobacterium_phosphoreum_S17_bc13__testmultiplegenomes.RAST.CDS.2560.
- Phosphate + Deoxyinosine <=> HYXN + deoxyribose-1-phosphate in the cytosol_0. Deoxyinosine:orthophosphate ribosyltransferase (EC 2.4.2.1, 2.4.2.4), encoded by Photobacterium_phosphoreum_S17_bc13__testmultiplegenomes.RAST.CDS.2560 or Photobacterium_phosphoreum_S17_bc13__testmultiplegenomes.RAST.CDS.3415 or Photobacterium_phosphoreum_S17_bc13__testmultiplegenomes.RAST.CDS.1246.
- H2O + NAD + IMP <=> NADH + H+ + XMP in the cytosol_0. IMP:NAD+ oxidoreductase (EC 1.1.1.205), encoded by Photobacterium_phosphoreum_S17_bc13__testmultiplegenomes.RAST.CDS.2677 or Photobacterium_phosphoreum_S17_bc13__testmultiplegenomes.RAST.CDS.2678.
- ATP + Inosine => ADP + H+ + IMP in the cytosol_0. ATP:inosine 5'-phosphotransferase (EC 2.7.1.73), encoded by Photobacterium_phosphoreum_S17_bc13__testmultiplegenomes.RAST.CDS.420 or Photobacterium_phosphoreum_S17_bc13__testmultiplegenomes.RAST.CDS.2896.
- H2O + IMP <=> FAICAR in the cytosol_0. IMP 1,2-hydrolase (decyclizing) (EC 2.1.2.3, 3.5.4.10), encoded by Photobacterium_phosphoreum_S17_bc13__testmultiplegenomes.RAST.CDS.2195.
- 10-Formyltetrahydrofolate + AICAR <=> Tetrahydrofolate + FAICAR in the cytosol_0. 10 Formyltetrahydrofolate 5 phosphoribosyl 5 amino 4 imidazolecarboxamide formyltransferase (EC 2.1.2.3), encoded by Photobacterium_phosphoreum_S17_bc13__testmultiplegenomes.RAST.CDS.2195.
- 10-Formyltetrahydrofolate + GAR <=> H+ + Tetrahydrofolate + N-Formyl-GAR in the cytosol_0. 10 Formyltetrahydrofolate 5 phosphoribosylglycinamide formyltransferase (EC 2.1.2.2), encoded by Photobacterium_phosphoreum_S17_bc13__testmultiplegenomes.RAST.CDS.1410.
- H2O + ATP + L-Glutamine + N-Formyl-GAR => ADP + Phosphate + L-Glutamate + H+ + 5'-Phosphoribosylformylglycinamidine in the cytosol_0. 5 Phosphoribosylformylglycinamide L glutamine amido ligase ADP forming (EC 6.3.5.3), encoded by Photobacterium_phosphoreum_S17_bc13__testmultiplegenomes.RAST.CDS.2688 and Photobacterium_phosphoreum_S17_bc13__testmultiplegenomes.RAST.CDS.2688.
- ATP + 5'-Phosphoribosylformylglycinamidine => ADP + Phosphate + H+ + AIR in the cytosol_0. 2 Formamido N1 5 phosphoribosylacetamidine cyclo ligase ADP forming (EC 6.3.3.1), encoded by Photobacterium_phosphoreum_S17_bc13__testmultiplegenomes.RAST.CDS.1409.
- ATP + H2CO3 + AIR => ADP + Phosphate + H+ + 5-phosphoribosyl-5-carboxyaminoimidazole in the cytosol_0. 5 amino 1 5 phospho D ribosylimidazole carbon dioxide ligase ADP forming (EC 6.3.4.18), encoded by Photobacterium_phosphoreum_S17_bc13__testmultiplegenomes.RAST.CDS.2071.
- 5-phosphoribosyl-5-carboxyaminoimidazole <=> 5'-Phosphoribosyl-4-carboxy-5-aminoimidazole in the cytosol_0. 5-carboxyamino-1-(5-phospho-D-ribosyl)imidazole carboxymutase (EC 5.4.99.18), encoded by Photobacterium_phosphoreum_S17_bc13__testmultiplegenomes.RAST.CDS.2073 or Photobacterium_phosphoreum_S17_bc13__testmultiplegenomes.RAST.CDS.2072.
- ATP + L-Aspartate + 5'-Phosphoribosyl-4-carboxy-5-aminoimidazole => ADP + Phosphate + H+ + SAICAR in the cytosol_0. 1 5 Phosphoribosyl 5 amino 4 carboxyimidazole L aspartate ligase ADP forming (EC 6.3.2.6), encoded by Photobacterium_phosphoreum_S17_bc13__testmultiplegenomes.RAST.CDS.907.
- H2O + L-Glutamine + PRPP => PPi + L-Glutamate + H+ + 5-Phosphoribosylamine in the cytosol_0. 5 phosphoribosylamine diphosphate phospho alpha D ribosyltransferase glutamate amidating (EC 2.4.2.14), encoded by Photobacterium_phosphoreum_S17_bc13__testmultiplegenomes.RAST.CDS.1225.
- ATP + Glycine + 5-Phosphoribosylamine => ADP + Phosphate + H+ + GAR in the cytosol_0. 5-Phospho-D-ribosylamine:glycine ligase (ADP-forming) (EC 6.3.4.13), encoded by Photobacterium_phosphoreum_S17_bc13__testmultiplegenomes.RAST.CDS.2194.
- GTP + trdrd => H2O + dGTP + trdox in the cytosol_0. 2 Deoxyguanosine 5 triphosphate oxydized thioredoxin 2 oxidoreductase (EC 1.17.4.2), encoded by Photobacterium_phosphoreum_S17_bc13__testmultiplegenomes.RAST.CDS.4215.
- Pyruvate + dGTP <=> Phosphoenolpyruvate + H+ + dGDP in the cytosol_0. dGTP pyruvate 2 O phosphotransferase (EC 2.7.1.40), encoded by Photobacterium_phosphoreum_S17_bc13__testmultiplegenomes.RAST.CDS.2386 or Photobacterium_phosphoreum_S17_bc13__testmultiplegenomes.RAST.CDS.24.
- Pyruvate + dATP <=> Phosphoenolpyruvate + H+ + dADP in the cytosol_0. dATP pyruvate 2 O phosphotransferase (EC 2.7.1.40), encoded by Photobacterium_phosphoreum_S17_bc13__testmultiplegenomes.RAST.CDS.2386 or Photobacterium_phosphoreum_S17_bc13__testmultiplegenomes.RAST.CDS.24.
- ATP + H+ + dAMP <=> ADP + dADP in the cytosol_0. ATP dAMP phosphotransferase (EC 2.7.4.11, 2.7.4.3), encoded by Photobacterium_phosphoreum_S17_bc13__testmultiplegenomes.RAST.CDS.2894.
- ATP + dADP <=> ADP + dATP in the cytosol_0. ATP dADP phosphotransferase (EC 2.7.4.6), encoded by Photobacterium_phosphoreum_S17_bc13__testmultiplegenomes.RAST.CDS.2665.
- ATP + H+ + dGMP <=> ADP + dGDP in the cytosol_0. ATP:(d)GMP phosphotransferase (EC 2.7.4.12, 2.7.4.8), encoded by Photobacterium_phosphoreum_S17_bc13__testmultiplegenomes.RAST.CDS.1887.
- ATP + dGDP <=> ADP + dGTP in the cytosol_0. ATP dGDP phosphotransferase (EC 2.7.4.6), encoded by Photobacterium_phosphoreum_S17_bc13__testmultiplegenomes.RAST.CDS.2665.
- H2O + dGTP => PPi + 2 H+ + dGMP in the cytosol_0. 2 Deoxyguanosine 5 triphosphate diphosphohydrolase (EC 3.6.1.-, 3.6.1.19), encoded by Photobacterium_phosphoreum_S17_bc13__testmultiplegenomes.RAST.CDS.1538.
- H2O + dGMP => Phosphate + Deoxyguanosine in the cytosol_0. 2'-Deoxyguanosine 5'-monophosphate phosphohydrolase (EC 3.1.3.5), encoded by (Photobacterium_phosphoreum_S17_bc13__testmultiplegenomes.RAST.CDS.1976 or Photobacterium_phosphoreum_S17_bc13__testmultiplegenomes.RAST.CDS.1531 or Photobacterium_phosphoreum_S17_bc13__testmultiplegenomes.RAST.CDS.2633) or Photobacterium_phosphoreum_S17_bc13__testmultiplegenomes.RAST.CDS.1531 or (Photobacterium_phosphoreum_S17_bc13__testmultiplegenomes.RAST.CDS.1359 or Photobacterium_phosphoreum_S17_bc13__testmultiplegenomes.RAST.CDS.3821 or Photobacterium_phosphoreum_S17_bc13__testmultiplegenomes.RAST.CDS.3462 or Photobacterium_phosphoreum_S17_bc13__testmultiplegenomes.RAST.CDS.1072).
- Deoxyguanosine + Triphosphate => H2O + dGTP in the cytosol_0. dGTP triphosphohydrolase (EC 3.1.5.1), encoded by unknown gene.
- 5-Hydroxy-2-oxo-4-ureido-2,5-dihydro-1H-imidazole-5-carboxylate => CO2 + (R)-Allantoin in the cytosol_0. rxn04457, encoded by unknown gene.
- ATP + GDP <=> ADP + GTP in the cytosol_0. ATP GDP phosphotransferase (EC 2.7.4.6), encoded by Photobacterium_phosphoreum_S17_bc13__testmultiplegenomes.RAST.CDS.2665.
- H2O + AMP => Phosphate + Adenosine in the cytosol_0. Adenosine 5'-monophosphate phosphohydrolase (EC 3.1.3.5), encoded by Photobacterium_phosphoreum_S17_bc13__testmultiplegenomes.RAST.CDS.1531 or (Photobacterium_phosphoreum_S17_bc13__testmultiplegenomes.RAST.CDS.3821 or Photobacterium_phosphoreum_S17_bc13__testmultiplegenomes.RAST.CDS.1359 or Photobacterium_phosphoreum_S17_bc13__testmultiplegenomes.RAST.CDS.1072 or Photobacterium_phosphoreum_S17_bc13__testmultiplegenomes.RAST.CDS.3462).
- H2O + H+ + Adenosine => NH3 + Inosine in the cytosol_0. Adenosine aminohydrolase (EC 3.5.4.4), encoded by Photobacterium_phosphoreum_S17_bc13__testmultiplegenomes.RAST.CDS.2134.
- H2O + AppppA => 2 ADP in the cytosol_0. P1 P4 bis5 adenosyl tetraphosphate nucleotidebisphosphohydrolase (EC 3.6.1.41), encoded by Photobacterium_phosphoreum_S17_bc13__testmultiplegenomes.RAST.CDS.2360.
- H2O + ADPribose => AMP + 2 H+ + ribose-5-phosphate in the cytosol_0. ADPribose ribophosphohydrolase (EC 3.6.1.-, 3.6.1.13, 3.6.1.21), encoded by Photobacterium_phosphoreum_S17_bc13__testmultiplegenomes.RAST.CDS.2734 or Photobacterium_phosphoreum_S17_bc13__testmultiplegenomes.RAST.CDS.3915 or Photobacterium_phosphoreum_S17_bc13__testmultiplegenomes.RAST.CDS.2407.
- ADP + trdrd => H2O + dADP + trdox in the cytosol_0. 2 Deoxyadenosine 5 diphosphate oxidized thioredoxin 2 oxidoreductase (EC 1.17.4.1), encoded by (Photobacterium_phosphoreum_S17_bc13__testmultiplegenomes.RAST.CDS.555 and Photobacterium_phosphoreum_S17_bc13__testmultiplegenomes.RAST.CDS.557 and Photobacterium_phosphoreum_S17_bc13__testmultiplegenomes.RAST.CDS.556) or Photobacterium_phosphoreum_S17_bc13__testmultiplegenomes.RAST.CDS.3055 or Photobacterium_phosphoreum_S17_bc13__testmultiplegenomes.RAST.CDS.3056.
- Pyruvate + GTP => GDP + Phosphoenolpyruvate + H+ in the cytosol_0. GTP pyruvate 2 O phosphotransferase (EC 2.7.1.40), encoded by Photobacterium_phosphoreum_S17_bc13__testmultiplegenomes.RAST.CDS.2386 or Photobacterium_phosphoreum_S17_bc13__testmultiplegenomes.RAST.CDS.24.
- ATP + GTP => AMP + 2 H+ + Guanosine 5'-triphosphate,3'-diphosphate in the cytosol_0. ATP GTP 3 diphosphotransferase (EC 2.7.6.5), encoded by Photobacterium_phosphoreum_S17_bc13__testmultiplegenomes.RAST.CDS.1539 or Photobacterium_phosphoreum_S17_bc13__testmultiplegenomes.RAST.CDS.1889 or Photobacterium_phosphoreum_S17_bc13__testmultiplegenomes.RAST.CDS.3590.
- H2O + Guanosine 5'-triphosphate,3'-diphosphate => Phosphate + H+ + Guanosine 3',5'-bis(diphosphate) in the cytosol_0. Guanosine 3'-diphosphate 5'-triphosphate 5'-phosphohydrolase (EC 3.6.1.11, 3.6.1.40), encoded by Photobacterium_phosphoreum_S17_bc13__testmultiplegenomes.RAST.CDS.1977 or Photobacterium_phosphoreum_S17_bc13__testmultiplegenomes.RAST.CDS.1976.
- H2O + Guanosine 3',5'-bis(diphosphate) => PPi + GDP in the cytosol_0. guanosine 3 5 bisdiphosphate 3 diphosphohydrolase (EC 3.1.7.2), encoded by Photobacterium_phosphoreum_S17_bc13__testmultiplegenomes.RAST.CDS.1889.
- ATP => PPi + H+ + cAMP in the cytosol_0. ATP diphosphate lyase cyclizing 3 5 cyclic AMP forming (EC 4.6.1.1), encoded by Photobacterium_phosphoreum_S17_bc13__testmultiplegenomes.RAST.CDS.2107.
- H2O + cAMP <=> AMP + H+ in the cytosol_0. Adenosine 3',5'-phosphate 5'-nucleotidohydrolase (EC 3.1.4.17, 3.1.4.53), encoded by Photobacterium_phosphoreum_S17_bc13__testmultiplegenomes.RAST.CDS.1191 or Photobacterium_phosphoreum_S17_bc13__testmultiplegenomes.RAST.CDS.2409.
- H2O + 2 H+ + Urea => CO2 + 2 NH3 in the cytosol_0. Urea amidohydrolase (EC 3.5.1.5), encoded by (Photobacterium_phosphoreum_S17_bc13__testmultiplegenomes.RAST.CDS.1138 and Photobacterium_phosphoreum_S17_bc13__testmultiplegenomes.RAST.CDS.1145 and Photobacterium_phosphoreum_S17_bc13__testmultiplegenomes.RAST.CDS.1139 and Photobacterium_phosphoreum_S17_bc13__testmultiplegenomes.RAST.CDS.1141) or (Photobacterium_phosphoreum_S17_bc13__testmultiplegenomes.RAST.CDS.1142 and Photobacterium_phosphoreum_S17_bc13__testmultiplegenomes.RAST.CDS.1144 and Photobacterium_phosphoreum_S17_bc13__testmultiplegenomes.RAST.CDS.1143).
- H2O + 2',3'-Cyclic AMP => H+ + 3'-AMP in the cytosol_0. 2',3'-Cyclic AMP 3'-nucleotidohydrolase (EC 3.1.4.16), encoded by Photobacterium_phosphoreum_S17_bc13__testmultiplegenomes.RAST.CDS.1072 or Photobacterium_phosphoreum_S17_bc13__testmultiplegenomes.RAST.CDS.2329.
- H2O + 2',3'-Cyclic GMP => H+ + Gp in the cytosol_0. 2',3'-Cyclic GMP 3'-nucleotidohydrolase (EC 3.1.4.16), encoded by Photobacterium_phosphoreum_S17_bc13__testmultiplegenomes.RAST.CDS.1072 or Photobacterium_phosphoreum_S17_bc13__testmultiplegenomes.RAST.CDS.2329.
- H2O + GTP => Phosphate + GDP + H+ in the cytosol_0. GTP phosphohydrolase (vesicle-releasing) (EC 3.6.1.15, 3.6.1.5, 3.6.5.1), encoded by Photobacterium_phosphoreum_S17_bc13__testmultiplegenomes.RAST.CDS.2238.
- H2O + dAMP => Phosphate + Deoxyadenosine in the cytosol_0. 2'-Deoxyadenosine 5'-monophosphate phosphohydrolase (EC 3.1.3.5), encoded by (Photobacterium_phosphoreum_S17_bc13__testmultiplegenomes.RAST.CDS.3462 or Photobacterium_phosphoreum_S17_bc13__testmultiplegenomes.RAST.CDS.1072 or Photobacterium_phosphoreum_S17_bc13__testmultiplegenomes.RAST.CDS.1359 or Photobacterium_phosphoreum_S17_bc13__testmultiplegenomes.RAST.CDS.3821) or Photobacterium_phosphoreum_S17_bc13__testmultiplegenomes.RAST.CDS.1531 or (Photobacterium_phosphoreum_S17_bc13__testmultiplegenomes.RAST.CDS.1976 or Photobacterium_phosphoreum_S17_bc13__testmultiplegenomes.RAST.CDS.1531 or Photobacterium_phosphoreum_S17_bc13__testmultiplegenomes.RAST.CDS.2633).
- H2O + H+ + Deoxyadenosine => NH3 + Deoxyinosine in the cytosol_0. Deoxyadenosine aminohydrolase (EC 3.5.4.4), encoded by Photobacterium_phosphoreum_S17_bc13__testmultiplegenomes.RAST.CDS.2134.
- H2O + GTP => PPi + 2 H+ + GMP in the cytosol_0. GTP diphosphohydrolase diphosphate forming (EC 3.6.1.19, 3.6.1.8), encoded by Photobacterium_phosphoreum_S17_bc13__testmultiplegenomes.RAST.CDS.1538.
- GDP + trdrd => H2O + dGDP + trdox in the cytosol_0. 2 Deoxyguanosine 5 diphosphate oxidized thioredoxin 2 oxidoreductase (EC 1.17.4.1), encoded by (Photobacterium_phosphoreum_S17_bc13__testmultiplegenomes.RAST.CDS.555 and Photobacterium_phosphoreum_S17_bc13__testmultiplegenomes.RAST.CDS.557 and Photobacterium_phosphoreum_S17_bc13__testmultiplegenomes.RAST.CDS.556) or Photobacterium_phosphoreum_S17_bc13__testmultiplegenomes.RAST.CDS.1974 or Photobacterium_phosphoreum_S17_bc13__testmultiplegenomes.RAST.CDS.3055 or Photobacterium_phosphoreum_S17_bc13__testmultiplegenomes.RAST.CDS.3056.
- ATP + CO2 + NH3 <=> ADP + 2 H+ + Carbamoylphosphate in the cytosol_0. ATP:carbamate phosphotransferase (EC 2.7.2.2), encoded by Photobacterium_phosphoreum_S17_bc13__testmultiplegenomes.RAST.CDS.2423.
- H2O + ATP => PPi + AMP + 2 H+ in the cytosol_0. ATP diphosphohydrolase diphosphate forming (EC 3.6.1.8), encoded by Photobacterium_phosphoreum_S17_bc13__testmultiplegenomes.RAST.CDS.1538.
- ATP + dIDP <=> ADP + dITP in the cytosol_0. ATP dIDP phosphotransferase (EC 2.7.4.6), encoded by Photobacterium_phosphoreum_S17_bc13__testmultiplegenomes.RAST.CDS.2665.
- H2O + dITP => PPi + 2 H+ + dIMP in the cytosol_0. 2'-Deoxyinosine-5'-triphosphate pyrophosphohydrolase (EC 3.6.1.-, 3.6.1.19), encoded by Photobacterium_phosphoreum_S17_bc13__testmultiplegenomes.RAST.CDS.1608.
- ATP + trdrd => H2O + dATP + trdox in the cytosol_0. 2 Deoxyadenosine 5 triphosphate oxydized thioredoxin 2 oxidoreductase (EC 1.17.4.2), encoded by Photobacterium_phosphoreum_S17_bc13__testmultiplegenomes.RAST.CDS.4215.
- H2O + ITP => PPi + 2 H+ + IMP in the cytosol_0. Inosine 5'-triphosphate pyrophosphohydrolase (EC 3.6.1.-, 3.6.1.19, 3.6.1.8), encoded by Photobacterium_phosphoreum_S17_bc13__testmultiplegenomes.RAST.CDS.1608.
- ATP + IDP <=> ADP + ITP in the cytosol_0. ATP IDP phosphotransferase (EC 2.7.4.6), encoded by Photobacterium_phosphoreum_S17_bc13__testmultiplegenomes.RAST.CDS.2665.
- H2O + ITP => Phosphate + H+ + IDP in the cytosol_0. ITP phosphohydrolase (EC 3.6.1.-, 3.6.1.15, 3.6.1.5), encoded by Photobacterium_phosphoreum_S17_bc13__testmultiplegenomes.RAST.CDS.2570.